Organism: Marchantia polymorpha
Source: MapMan bin assignment (MapMan store resource 538)

Genes assigned to this bin (1):
- mapoly0021s0079

MapMan bin: Coenzyme metabolism > tetrahydrofolate metabolism > bifunctional dihydropterin diphosphokinase and dihydropteroate synthase
Identifier: 7.5.3
Parent bin: Coenzyme metabolism > tetrahydrofolate metabolism
